RNA biosynthesis > RNA polymerase II-dependent transcription > transcription initiation
Oryza sativa ssp. japonica, MapMan bin assignment (PLAZA 5.0)

Identifier: 15.3.3
Parent bin: RNA biosynthesis > RNA polymerase II-dependent transcription
Child terms with annotated genes: RNA biosynthesis > RNA polymerase II-dependent transcription > transcription initiation > TFIIa basal transcription factor heterodimer (3); RNA biosynthesis > RNA polymerase II-dependent transcription > transcription initiation > basal transcription factor (TFIIb) (1); RNA biosynthesis > RNA polymerase II-dependent transcription > transcription initiation > TFIIe basal transcription factor heterodimer (7); RNA biosynthesis > RNA polymerase II-dependent transcription > transcription initiation > TFIIf basal transcription factor heterodimer (2); RNA biosynthesis > RNA polymerase II-dependent transcription > transcription initiation > TFIIh basal transcription factor complex (12); RNA biosynthesis > RNA polymerase II-dependent transcription > transcription initiation > TATA box-binding protein (TBP) regulation (4); RNA biosynthesis > RNA polymerase II-dependent transcription > transcription initiation > SNAP snRNA transcription factor complex (2)

RNA biosynthesis > RNA polymerase II-dependent transcription > transcription initiation > TFIIa basal transcription factor heterodimer (3):
- LOC4337575 (transcription initiation factor IIA subunit 2-like)
- LOC4338303 (uncharacterized LOC4338303)
- LOC4323838 (transcription initiation factor IIA subunit 2)

RNA biosynthesis > RNA polymerase II-dependent transcription > transcription initiation > basal transcription factor (TFIIb) (1):
- LOC4347689 (transcription initiation factor IIB-like)

RNA biosynthesis > RNA polymerase II-dependent transcription > transcription initiation > TFIIe basal transcription factor heterodimer (7):
LOC107277854 LOC107278090 LOC4331801 LOC4345330 LOC4348554 LOC4349720 LOC9270379

RNA biosynthesis > RNA polymerase II-dependent transcription > transcription initiation > TFIIf basal transcription factor heterodimer (2):
LOC4339276, LOC9270266

RNA biosynthesis > RNA polymerase II-dependent transcription > transcription initiation > TFIIh basal transcription factor complex (12):
LOC4325640 LOC4328152 LOC4334040 LOC4336358 LOC4337426 LOC4337788 LOC4338052 LOC4340268 LOC4343686 LOC4345313 LOC4350497 Os05g0108500

RNA biosynthesis > RNA polymerase II-dependent transcription > transcription initiation > TATA box-binding protein (TBP) regulation (4):
LOC4328386, LOC4339189, LOC4345446, LOC4350685

RNA biosynthesis > RNA polymerase II-dependent transcription > transcription initiation > SNAP snRNA transcription factor complex (2):
- LOC4324317 (snRNA-activating protein complex subunit)
- LOC4348989 (uncharacterized LOC4348989)
